Isopentenyl diphosphate biosynthesis via mevalonate pathway in Theobroma cacao

Class: Isoprenoid biosynthesis. Proteins placed by automatic annotation (unreviewed entries).

Sub-pathway: isopentenyl diphosphate from (R)-mevalonate
Step 1 of 3: mevalonate kinase (EC 2.7.1.36). Genes: TCM_026574 (A0A061F1Z9)
  (R)-mevalonate + ATP = (R)-5-phosphomevalonate + ADP + H(+) [RHEA:17065]

Not placed at a step:
Other members. Genes: TCM_016989 (A0A061EJR2), TCM_016612 (A0A061G6Q6)
